Organism: Nannocystis poenicansa FL3, genome GCF_026965555.1 (Myxococcota); 8 of 11 orthologous groups of one pathway present.

- Gdh, Glucose 1-dehydrogenase (COG1063; EC 1.1.1.47): O0S08_RS14130 (WP_269039645.1, 404 aa), O0S08_RS26550 (WP_269032079.1, 389 aa), O0S08_RS33205 (WP_269033436.1, 389 aa)
  (1) D-glucose + NADP(+) = D-glucono-1,5-lactone + NADPH + H(+). (2) D-glucose + NAD(+) = D-glucono-1,5-lactone + NADH + H(+)
- Gld, Glucose 1-dehydrogenase (COG2303; EC 1.1.5.9): O0S08_RS16825 (WP_269040173.1, 536 aa), O0S08_RS30610 (WP_269032888.1, 498 aa), O0S08_RS49940 (WP_269036645.1, 525 aa)
  a quinone + D-glucose = D-glucono-1,5-lactone + a quinol
- Gnl, Gluconolactonase (COG3386; EC 3.1.1.17): O0S08_RS06855 (WP_269038209.1, 319 aa), O0S08_RS09210 (WP_269038666.1, 326 aa), O0S08_RS09950 (WP_269038821.1, 375 aa), O0S08_RS26210 (WP_269032012.1, 358 aa), O0S08_RS31180 (WP_269033000.1, 918 aa), O0S08_RS33295 (WP_269033453.1, 439 aa), O0S08_RS47240 (WP_269036136.1, 376 aa), O0S08_RS48660 (WP_269036395.1, 297 aa)
  D-glucono-1,5-lactone + H2O = D-gluconate + H(+)
- GntK, Gluconate kinase (COG3265; EC 2.7.1.12): O0S08_RS30135 (WP_276082552.1, 165 aa)
  D-gluconate + ATP = 6-phospho-D-gluconate + ADP + H(+)
- Gad, Gluconate dehydratase (COG4948; EC 4.2.1.39): O0S08_RS19285 (WP_269040658.1, 384 aa)
  D-gluconate = 2-dehydro-3-deoxy-D-gluconate + H2O
- CutA, Glyceraldehyde dehydrogenase large chain (COG1529; EC 1.2.99.8): O0S08_RS04260 (WP_269037684.1, 724 aa), O0S08_RS40650 (WP_269034889.1, 818 aa), O0S08_RS41555 (WP_269035066.1, 757 aa), O0S08_RS44430 (WP_269035587.1, 944 aa), O0S08_RS45140 (WP_269035716.1, 780 aa)
  D-glyceraldehyde + A + H2O = (R)-glycerate + AH2 + H(+)
- CutB, Glyceraldehyde dehydrogenase medium chain (COG1319; EC 1.2.99.8): O0S08_RS04265 (WP_269037685.1, 329 aa), O0S08_RS40645 (WP_269034888.1, 339 aa), O0S08_RS44435 (WP_269035588.1, 327 aa), O0S08_RS45135 (WP_269035715.1, 333 aa)
  D-glyceraldehyde + A + H2O = (R)-glycerate + AH2 + H(+)
- CutC, Glyceraldehyde dehydrogenase small chain (COG2080; EC 1.2.99.8): O0S08_RS04270 (WP_269037686.1, 152 aa), O0S08_RS40655 (WP_269034890.1, 171 aa), O0S08_RS41560 (WP_269035067.1, 157 aa), O0S08_RS44430 (WP_269035587.1, 944 aa), O0S08_RS45145 (WP_269035717.1, 209 aa)
  D-glyceraldehyde + A + H2O = (R)-glycerate + AH2 + H(+)
Not found in this genome: GntF (COG1070), GckA (COG2379), GarK (COG1929)

Pathway or system: Non-phosphorylated Entner-Doudoroff pathway.
